Organism: Limnoglobus roseus PX52, genome GCF_008254045.1 (Planctomycetota); 1 of 2 orthologous groups of one pathway present.

- AsnB, Asparagine synthetase B (glutamine-hydrolyzing) (COG0367; EC 6.3.5.4): PX52LOC_RS01875 (WP_149108486.1, 447 aa), PX52LOC_RS07730 (WP_149109546.1, 626 aa), PX52LOC_RS35015 (WP_149114435.1, 652 aa)
  L-aspartate + L-glutamine + ATP + H2O = L-asparagine + L-glutamate + AMP + diphosphate + H(+)
Not found in this genome: AsnA (COG2502)

Pathway or system: Asparagine biosynthesis.
